L-histidine biosynthesis in Brenneria salicis ATCC 15712 = DSM 30166

Class: Amino-acid biosynthesis. Proteins placed by automatic annotation (unreviewed entries).

Sub-pathway: L-histidine from 5-phospho-alpha-D-ribose 1-diphosphate
Step 1 of 9: ATP phosphoribosyltransferase (EC 2.4.2.17). Genes: hisG (DES54_12031, A0A366I2E2)
  1-(5-phospho-beta-D-ribosyl)-ATP + diphosphate = 5-phospho-alpha-D-ribose 1-diphosphate + ATP [RHEA:18473]
Step 3 of 9: phosphoribosyl-AMP cyclohydrolase (EC 3.5.4.19); phosphoribosyl-ATP diphosphatase (EC 3.6.1.31). Genes: hisI (DES54_12038, A0A366I3Q8)
  1-(5-phospho-beta-D-ribosyl)-5'-AMP + H2O = 1-(5-phospho-beta-D-ribosyl)-5-[(5-phospho-beta-D-ribosylamino)methylideneamino]imidazole-4-carboxamide [RHEA:20049]
  1-(5-phospho-beta-D-ribosyl)-ATP + H2O = 1-(5-phospho-beta-D-ribosyl)-5'-AMP + diphosphate + H(+) [RHEA:22828]
Step 4 of 9: 1-(5-phosphoribosyl)-5-[(5-phosphoribosylamino)methylideneamino]imidazole-4-carboxamide isomerase (EC 5.3.1.16). Genes: hisA (DES54_12036, A0A366I577)
  1-(5-phospho-beta-D-ribosyl)-5-[(5-phospho-beta-D-ribosylamino)methylideneamino]imidazole-4-carboxamide = 5-[(5-phospho-1-deoxy-D-ribulos-1-ylimino)methylamino]-1-(5-phospho-beta-D-ribosyl)imidazole-4-carboxamide [RHEA:15469]
Step 5 of 9: imidazole glycerol-phosphate synthase (EC 4.3.2.10). Genes: hisF (DES54_12037, A0A366I478)
  5-[(5-phospho-1-deoxy-D-ribulos-1-ylimino)methylamino]-1-(5-phospho-beta-D-ribosyl)imidazole-4-carboxamide + L-glutamine = D-erythro-1-(imidazol-4-yl)glycerol 3-phosphate + 5-amino-1-(5-phospho-beta-D-ribosyl)imidazole-4-carboxamide + L-glutamate + H(+) [RHEA:24793]
Step 5 of 9: imidazole glycerol-phosphate synthase (EC 4.3.2.10); glutaminase (EC 3.5.1.2). Genes: hisH (DES54_12035, A0A366I300)
  5-[(5-phospho-1-deoxy-D-ribulos-1-ylimino)methylamino]-1-(5-phospho-beta-D-ribosyl)imidazole-4-carboxamide + L-glutamine = D-erythro-1-(imidazol-4-yl)glycerol 3-phosphate + 5-amino-1-(5-phospho-beta-D-ribosyl)imidazole-4-carboxamide + L-glutamate + H(+) [RHEA:24793]
  L-glutamine + H2O = L-glutamate + NH4(+) [RHEA:15889]
Step 6 of 9: imidazoleglycerol-phosphate dehydratase (EC 4.2.1.19); histidinol-phosphatase (EC 3.1.3.15). Genes: hisB (DES54_12034, A0A366I2M5)
  D-erythro-1-(imidazol-4-yl)glycerol 3-phosphate = 3-(imidazol-4-yl)-2-oxopropyl phosphate + H2O [RHEA:11040]
  L-histidinol phosphate + H2O = L-histidinol + phosphate [RHEA:14465]
Step 7 of 9: histidinol-phosphate transaminase (EC 2.6.1.9). Genes: hisC (DES54_12033, A0A366I4U4)
  L-histidinol phosphate + 2-oxoglutarate = 3-(imidazol-4-yl)-2-oxopropyl phosphate + L-glutamate [RHEA:23744]
Step 9 of 9: histidinol dehydrogenase (EC 1.1.1.23). Genes: hisD (DES54_12032, A0A366I4P3)
  L-histidinol + 2 NAD(+) + H2O = L-histidine + 2 NADH + 3 H(+) [RHEA:20641]
